Organism: Xenopus tropicalis

Inferred computationally, by protein orthology, from the curated human pathway; names of forms and residue numbers follow that pathway's proteins.

Steps, following the curated links (steps without a link are placed after those that make their inputs):

1. PXLP-SGPL1 cleaves sphingoid-1-phosphates
Equation: S1P,SPAP → HXAL,HD2NAL + PETA
Compartment: cytosol
Catalysed by: PXLP-SGPL1 [endoplasmic reticulum membrane], sphinganine-1-phosphate aldolase activity (EC 4.1.2.27)
Where:
  S1P,SPAP = any of C18-S1P, SPAP
  C18-S1P = sphingosine 1-phosphate(1-)
  SPAP = sphinganine 1-phosphate(1-)
  HXAL,HD2NAL = any of HXAL, HD2NAL
  HXAL = hexadecanal
  HD2NAL = trans-hexadec-2-enal
  PETA = O-phosphoethanolamine
  PXLP-SGPL1: with N6-pyridoxal phosphate-L-lysine at 353
PMID: 11018465, 18558101, 30090628, 30635364
Follows, from another pathway: SPHK1 phosphorylates sphingoid; SPHK2 phosphorylates sphingoid
Followed by: step 3, step 4, step 2

2. ALDH3B2 oxidises HXAL to PALM
Equation: HXAL [lipid droplet] + H2O [cytosol] + NAD [cytosol] → H+ [cytosol] + PALM [lipid droplet] + NADH [cytosol]
Catalysed by: aldh3b1(1-385) {S-geranylgeranyl-L-cysteine at 382} [lipid droplet], aldehyde dehydrogenase [NAD(P)+] activity (EC 1.2.1.5)
Where:
  PALM = hexadecanoate
PMID: 25286108, 23721920

3. ALDH3A2-1 oxidises HD2NAL to PALM
Equation: HD2NAL + H2O + NAD → PALM + H+ + NADH
Compartment: cytosol
Catalysed by: ALDH3A2-1 dimer [endoplasmic reticulum membrane], aldehyde dehydrogenase (NAD+) activity (EC 1.2.1.3)
Where:
  ALDH3A2-1 dimer = complex of 2 ALDH3A2-1
PMID: 8528251, 9829906, 9133646, 11306053, 17510064, 19965611, 22633490

4. ALDH3B1 oxidises HXAL to PALM
Equation: H2O + HXAL + NAD → PALM + H+ + NADH
Compartment: cytosol
Catalysed by: aldh3b1(1-465) {S-palmitoyl-L-cysteine at 463, S-geranylgeranyl-L-cysteine at 465} [plasma membrane], aldehyde dehydrogenase [NAD(P)+] activity (EC 1.2.1.5)
PMID: 20699116, 23721920, 17382292

5. ACER2 hydrolyzes ceramide (Golgi)
Equation: ceramide [Golgi membrane] + H2O [cytosol] → SPG [cytosol] + RCOO- [cytosol]
Catalysed by: ACER2 [Golgi membrane], N-acylsphingosine amidohydrolase activity (EC 3.5.1.23)
Where:
  ceramide = N-acylsphingoid
  SPG = sphingoid base(1+)
  RCOO- = fatty acid anion
PMID: 29229990, 26286360, 32498325, 31817238, 20089856, 18619555, 16940153

6. SGPP1,2 dephosphorylate sphingoid-1-phosphates
Equation: S1P [cytoplasm] + H2O [cytosol] → SPG [cytosol] + Pi [cytosol]
Catalysed by: SGPP [endoplasmic reticulum membrane], sphingosine-1-phosphate phosphatase activity
Where:
  S1P = sphingoid 1-phosphate(1-)
  SGPP = any of SGPP1, SGPP2
PMID: 16782891, 12411432, 12815058
Follows, from another pathway: SPHK1 phosphorylates sphingoid; SPHK2 phosphorylates sphingoid

7. PLPP1,2,3 dephosphorylate cytosolic sphingosine-1-phosphate
Equation: H2O [cytosol] + C18-S1P [cytosol] → Pi [cytosol] + sphingosine [cytoplasm]
Catalysed by: LPP [plasma membrane], sphingosine-1-phosphate phosphatase activity
Where:
  LPP = any of PLPP1, PLPP2, PLPP3
PMID: 25814022, 32887262, 9705349
Follows, from another pathway: SPHK1 phosphorylates sphingoid; SPHK2 phosphorylates sphingoid
Leads on, in another pathway, to: SPHK1 phosphorylates sphingoid; SPHK2 phosphorylates sphingoid

8. PLPP1 dephosphorylates extracellular sphingosine-1-phosphate
Equation: C18-S1P [extracellular region] + H2O [extracellular region] → Pi [extracellular region] + sphingosine [cytoplasm]
Catalysed by: PLPP1 [plasma membrane], sphingosine-1-phosphate phosphatase activity
PMID: 25814022, 17379599, 9705349
Follows, from another pathway: SPNS2,MFSD2B transport S1P from cytosol to extracellular region; ABCC1,ABCG2 transport C18-S1P to extracellular region

9. ACER3 hydrolyzes phytoceramide
Equation: H2O [cytosol] + phytoceramide-C16 [endoplasmic reticulum membrane] → RCOO- [cytosol] + phytosphingosine [cytosol]
Catalysed by: ACER3:Ca2+:Zn2+ [endoplasmic reticulum membrane], N-acylsphingosine amidohydrolase activity (EC 3.5.1.23)
Where:
  phytoceramide-C16 = N-acylphytosphingosine
  ACER3:Ca2+:Zn2+ = complex of ACER3, Ca2+, Zn2+
PMID: 26286360, 32498325, 31817238, 30575723, 18619555, 11356846, 20068046
Follows, from another pathway: DEGS2 oxygenates dihydroceramide

10. ACER1 hydrolyzes ceramide (endoplasmic reticulum)
Equation: ceramide [endoplasmic reticulum membrane] + H2O [cytosol] → SPG [cytosol] + RCOO- [cytosol]
Catalysed by: ACER1 [endoplasmic reticulum membrane], N-acylsphingosine amidohydrolase activity (EC 3.5.1.23)
PMID: 17713573, 26286360, 27126290, 32498325, 31817238, 18619555
Follows, from another pathway: DEGS1 dehydrogenates dihydroceramide
Leads on, in another pathway, to: SPHK1 phosphorylates sphingoid; SPHK2 phosphorylates sphingoid

Members (11): acer1, acer2, acer3, aldh3a2, aldh3b1, plpp1, plpp2, plpp3, sgpl1, sgpp1, sgpp2

Pathway: Sphingolipid catabolism
Reactome R-XTR-9845614; GO: sphingolipid catabolic process (GO:0030149)

Part of: Sphingolipid metabolism

PMID: 20919643